One subsystem of EMBL GEMs Pseudohaliea rubra DSM 19751, a genome-scale metabolic model of Pseudohaliea rubra DSM 19751: 4 reactions.
The model file names no subsystems; reactions are grouped by the subsystem or pathway that their identifiers have in BiGG, VMH, KEGG or MetaCyc, so a group may be only a fragment of its pathway.

reaction | equation | compartment | EC | gene rule | PMID
Galactosyltransferase LPS O antigen biosynthesis | Undecaprenyl phosphate + UDPgalactose -> UMP + Undecaprenyl-diphosphate-galactose | cytosol | - | - | -
Rhamnosyl transferase LPS O antigen biosynthesis | DTDP-L-rhamnose + Undecaprenyl-diphosphate-galactose -> DTDP + H+ + Undecaprenyl-diphosphate-galactose-rhamnose | cytosol | - | - | -
Mannosyl transferase LPS O antigen biosynthesis | GDP-D-mannose + Undecaprenyl-diphosphate-galactose-rhamnose -> GDP + H+ + Undecaprenyl-diphosphate-galactose-rhamnose-mannose | cytosol | - | - | -
Abequosyl transferase LPS O antigen biosynthesis | Undecaprenyl-diphosphate-galactose-rhamnose-mannose + CDP-abequose -> CDP + H+ + Undecaprenyl diphosphate galactose-rhamnose-mannose-abequose | cytosol | - | - | -

Subsystem: Lipopolysaccharide Biosynthesis / Recycling